Organism: Borborobacter arsenicus. Proteins placed by automatic annotation (unreviewed entries).

Sub-pathway: 1-deoxy-D-xylulose 5-phosphate from D-glyceraldehyde 3-phosphate and pyruvate
Step 1 of 1: 1-deoxy-D-xylulose-5-phosphate synthase (EC 2.2.1.7). Genes: dxs (EET67_13870, A0A432V506)
  D-glyceraldehyde 3-phosphate + pyruvate + H(+) = 1-deoxy-D-xylulose 5-phosphate + CO2 [RHEA:12605]

Pathway: 1-deoxy-D-xylulose 5-phosphate biosynthesis (metabolic intermediate biosynthesis) in Borborobacter arsenicus.
